Amino sugar and nucleotide sugar metabolism in Pan troglodytes
Subsystem of Path2Models BMID000000141799, a genome-scale metabolic model of Pan troglodytes. It holds 45 reactions and 52 genes.
The model assigns no subsystems; reactions are grouped by the KEGG pathway of their KEGG reaction, so a group may be only a fragment of its pathway. Arrows are two-way because the pipeline did not curate directions.

1. UDP-glucose:NAD+ 6-oxidoreductase (MNXR24865_i), EC 1.1.1.22
   H2O + UDP-D-glucose(2-) + 2 NAD(+) <-> 3 H(+) + 2 NADH(2-) + UDP-alpha-D-glucuronate(3-)  (intracellular)
   Genes: UGDH

2. NADH:ferricytochrome-b5 oxidoreductase (MNXR14528_i), EC 1.6.2.2
   2 ferrocytochrome b5 + NAD(+) <-> NADH(2-) + 2 ferricytochrome b5  (intracellular)
   Genes: CYB5R2 or CYB5R3 or CYB5R1

3. CMP-N-acetylneuraminate,ferrocytochrome-b5:oxygen oxidoreductase (N-acetyl-hydroxylating) (MNXR14739_i), EC 1.14.18.2
   2 H(+) + 2 ferrocytochrome b5 + CMP-N-acetyl-beta-neuraminate + dioxygen <-> 2 ferricytochrome b5 + H2O + CMP-N-glycoloyl-beta-neuraminate(2-)  (intracellular)
   Genes: CMAH

4. N-acetylneuraminate,ferrocytochrome-b5:oxygen oxidoreductase (N-acetyl-hydroxylating) (MNXR14895_i), EC 1.14.18.2
   2 H(+) + 2 ferrocytochrome b5 + N-acetylneuraminate + dioxygen <-> 2 ferricytochrome b5 + H2O + N-glycoloylneuraminate  (intracellular)
   Genes: CMAH

5. CTP:N-glycoloylneuraminate cytidylyltransferase (MNXR15600_i), EC 2.7.7.43
   H(+) + diphosphate(3-) + CMP-N-glycoloyl-beta-neuraminate(2-) <-> N-glycoloylneuraminate + CTP(3-)  (intracellular)
   Genes: CMAS

6. CTP:N-acetylneuraminate cytidylyltransferase (MNXR1223_i), EC 2.7.7.43
   H(+) + diphosphate(3-) + CMP-N-acetyl-beta-neuraminate <-> N-acetylneuraminate + CTP(3-)  (intracellular)
   Genes: CMAS

7. N-Acetylneuraminate 9-phosphate phosphohydrolase (MNXR54956_i), EC 3.1.3.29
   H2O + N-acetylneuraminate-9-phosphate <-> N-acetylneuraminate + phosphate  (intracellular)
   Genes: NANP

8. phosphoenolpyruvate:N-acetyl-D-mannosamine C-(1-carboxyvinyl)transferase (phosphate-hydrolysing, 2-carboxy-2-oxoethyl-forming) (MNXR59284_i), EC 2.5.1.56, 4.1.3.19
   H2O + N-acetyl-alpha-D-mannosamine + phosphoenolpyruvate <-> N-acetylneuraminate + phosphate  (intracellular)
   Genes: NANS

9. D-Mannitol:NAD+ 2-oxidoreductase (MNXR54958_i), EC 4.1.3.3
   pyruvate + N-acetyl-alpha-D-mannosamine <-> N-acetylneuraminate  (intracellular)
   Genes: NPL

10. UDP-D-glucuronate carboxy-lyase (UDP-D-xylose-forming) (MNXR5232_i), EC 4.1.1.35
   H(+) + UDP-alpha-D-glucuronate(3-) <-> CO(2) + UDP-alpha-D-xylose  (intracellular)
   Genes: UXS1

11. GTP:beta-L-fucose-1-phosphate guanylyltransferase (MNXR1932_i), EC 2.7.7.30
   H(+) + beta-L-fucose 1-phosphate(2-) + GTP <-> diphosphate(3-) + GDP-beta-L-fucose(2-)  (intracellular)
   Genes: FPGT

12. GDP-L-fucose:NADP+ 4-oxidoreductase (3,5-epimerizing) (MNXR2597_i), EC 1.1.1.271
   H(+) + GDP-4-dehydro-6-deoxy-alpha-D-mannose(2-) + NADPH <-> GDP-beta-L-fucose(2-) + NADP(+)  (intracellular)
   Genes: GFUS

13. UTP:alpha-D-glucose-1-phosphate uridylyltransferase (MNXR37123_i), EC 2.7.7.9
   H(+) + diphosphate(3-) + UDP-D-glucose(2-) <-> H(+) + UTP (3-) + alpha-D-glucose 1-phosphate(2-)  (intracellular)
   Genes: UGP2

14. alpha-D-Glucose 1-phosphate 1,6-phosphomutase (MNXR34277_i), EC 5.4.2.10, 5.4.2.2, 5.4.2.5, 5.4.2.6, 5.4.2.8
   alpha-D-glucose 6-phosphate(2-) <-> alpha-D-glucose 1-phosphate(2-)  (intracellular)
   Genes: PGM1 or PGM2

15. UDP-glucose:alpha-D-galactose-1-phosphate uridylyltransferase (MNXR56013_i), EC 2.7.7.12
   alpha-D-galactose 1-phosphate(2-) + UDP-D-glucose(2-) <-> alpha-D-glucose 1-phosphate(2-) + UDP-alpha-D-galactose  (intracellular)
   Genes: GALT

16. UDP-glucose 4-epimerase (MNXR55998_i), EC 5.1.3.2
   UDP-D-glucose(2-) <-> UDP-alpha-D-galactose  (intracellular)
   Genes: GALE

17. UTP:alpha-D-galactose-1-phosphate uridylyltransferase (MNXR55540_i), EC 2.7.7.10
   H(+) + diphosphate(3-) + UDP-alpha-D-galactose <-> H(+) + UTP (3-) + alpha-D-galactose 1-phosphate(2-)  (intracellular)
   Genes: GALT

18. ATP:D-galactose 1-phosphotransferase (MNXR32659_i), EC 2.7.1.6
   H(+) + alpha-D-galactose 1-phosphate(2-) + ADP <-> ATP + D-galactopyranose  (intracellular)
   Genes: GALK1 or GALK2

19. UTP:N-acetyl-alpha-D-glucosamine-1-phosphate uridylyltransferase (MNXR5200_i), EC 2.7.7.23
   H(+) + diphosphate(3-) + UDP-N-acetyl-alpha-D-glucosamine(2-) <-> H(+) + UTP (3-) + N-acetyl-alpha-D-glucosamine 1-phosphate(2-)  (intracellular)
   Genes: UAP1 or UAP1L1

20. N-Acetyl-D-glucosamine 1-phosphate 1,6-phosphomutase (MNXR377_i), EC 5.4.2.3
   N-acetyl-D-glucosamine 6-phosphate <-> N-acetyl-alpha-D-glucosamine 1-phosphate(2-)  (intracellular)
   Genes: PGM3

21. GTP:alpha-D-mannose-1-phosphate guanylyltransferase (MNXR3412_i), EC 2.7.7.13
   H(+) + GTP + alpha-D-mannose 1-phosphate(2-) <-> diphosphate(3-) + GDP-alpha-D-mannose  (intracellular)
   Genes: GMPPA or GMPPB

22. GDP-mannose 4,6-hydro-lyase (GDP-4-dehydro-6-deoxy-D-mannose-forming) (MNXR2783_i), EC 4.2.1.47
   H2O + GDP-4-dehydro-6-deoxy-alpha-D-mannose(2-) <-> GDP-alpha-D-mannose  (intracellular)
   Genes: GMDS

23. GDP:D-mannose-1-phosphate guanylyltransferase (MNXR55693_i), EC 2.7.7.22
   H(+) + GDP-alpha-D-mannose + phosphate <-> H(+) + GDP(2-) + alpha-D-mannose 1-phosphate(2-)  (intracellular)
   Genes: GMPPA or GMPPB

24. D-mannose 6-phosphate 1,6-phosphomutase (MNXR4351_i), EC 5.4.2.8
   alpha-D-mannose 1-phosphate(2-) <-> D-mannopyranose 6-phosphate(2-)  (intracellular)
   Genes: PMM2 or PMM1

25. ATP:D-mannose 6-phosphotransferase (MNXR2949_i), EC 2.7.1.1, 2.7.1.7
   H(+) + D-mannopyranose 6-phosphate(2-) + ADP <-> D-mannopyranose + ATP  (intracellular)
   Genes: HKDC1 or HK1 or HK3 or HK2

26. Protein-N(pai)-phosphohistidine:sugar N(pai)-phosphotransferase (MNXR15097_i), EC 2.7.1.69
   2 H(+) + D-mannopyranose 6-phosphate(2-) + Protein histidine <-> D-mannopyranose + Protein N(pi)-phospho-L-histidine  (intracellular)
   Genes: HKDC1 or HK1 or HK3 or HK2

27. D-mannose-6-phosphate aldose-ketose-isomerase (MNXR35641_i), EC 5.3.1.8
   beta-D-fructofuranose 6-phosphate(2-) <-> D-mannopyranose 6-phosphate(2-)  (intracellular)
   Genes: MPI

28. ATP:6-deoxy-L-galactose 1-phosphotransferase (MNXR2257_i), EC 2.7.1.52
   H(+) + beta-L-fucose 1-phosphate(2-) + ADP <-> ATP + L-fucose  (intracellular)
   Genes: FCSK

29. D-Mannitol:NAD+ 2-oxidoreductase (MNXR376_i), EC 2.7.1.59
   H(+) + N-acetyl-D-glucosamine 6-phosphate + ADP <-> N-acetyl-D-glucosamine + ATP  (intracellular)
   Genes: NAGK

30. D-Mannitol:NAD+ 2-oxidoreductase (MNXR54950_i), EC 5.-.-.-, 5.1.3.8
   N-acetyl-alpha-D-mannosamine <-> N-acetyl-D-glucosamine  (intracellular)
   Genes: RENBP

31. chitobiose N-acetylglucosaminohydrolase (MNXR5635_i), EC 3.2.1.52
   N,N'-diacetylchitobiose + H2O <-> 2 N-acetyl-D-glucosamine  (intracellular)
   Genes: HEXB or CELF6

32. D-Mannitol:NAD+ 2-oxidoreductase (MNXR35573_i), EC 3.2.1.14
   H2O + chitin <-> N-acetyl-D-glucosamine + chitin  (intracellular)
   Genes: CHI3L2 or CHI3L1 or CHIT1

33. [1,4-(N-Acetyl-beta-D-glucosaminyl)]n glycanohydrolase (MNXR35709_i), EC 3.2.1.14
   H2O + chitin <-> N-acetyl-D-glucosaminide + chitin  (intracellular)
   Genes: CHI3L2 or CHI3L1 or CHIT1

34. UDP-N-acetyl-D-glucosamine 2-epimerase (MNXR55977_i), EC 3.2.1.-, 3.2.1.183, 5.1.3.14
   H2O + UDP-N-acetyl-alpha-D-glucosamine(2-) <-> H(+) + UDP + N-acetyl-alpha-D-mannosamine  (intracellular)
   Genes: GNE

35. ATP:N-acyl-D-mannosamine 6-phosphotransferase (MNXR55039_i), EC 2.7.1.59, 2.7.1.60
   H(+) + N-acetyl-D-mannosamine-6-phosphate + ADP <-> ATP + N-acetyl-alpha-D-mannosamine  (intracellular)
   Genes: GNE

36. phosphoenolpyruvate:N-acetyl-D-mannosamine-6-phosphate C-(1-carboxyvinyl)transferase (phosphate-hydrolysing, 2-carboxy-2-oxoethyl-forming) (MNXR54955_i), EC 2.5.1.56, 2.5.1.57
   N-acetyl-D-mannosamine-6-phosphate + H2O + phosphoenolpyruvate <-> N-acetylneuraminate-9-phosphate + phosphate  (intracellular)
   Genes: NANS

37. N-Acetyl-D-glucosamine-6-phosphate amidohydrolase (MNXR542_i), EC 3.5.1.25
   H2O + N-acetyl-D-glucosamine 6-phosphate <-> acetate + 2-ammonio-2-deoxy-D-glucopyranose 6-phosphate(1-)  (intracellular)
   Genes: AMDHD2

38. L-glutamine:D-fructose-6-phosphate isomerase (deaminating) (MNXR37162_i), EC 2.6.1.16
   L-glutamine zwitterion + beta-D-fructofuranose 6-phosphate(2-) <-> 2-ammonio-2-deoxy-D-glucopyranose 6-phosphate(1-) + L-glutamate  (intracellular)
   Genes: GFPT1 or GFPT2 or GNPDA1 or GNPDA2

39. D-glucosamine-6-phosphate aminohydrolase (ketol isomerizing) (MNXR37125_i), EC 3.5.99.6
   H2O + 2-ammonio-2-deoxy-D-glucopyranose 6-phosphate(1-) <-> NH4(+) + beta-D-fructofuranose 6-phosphate(2-)  (intracellular)
   Genes: GNPDA1 or GNPDA2 or GFPT1 or GFPT2

40. alpha-D-Glucose 6-phosphate ketol-isomerase (MNXR35757_i), EC 5.3.1.9
   beta-D-fructofuranose 6-phosphate(2-) <-> alpha-D-glucose 6-phosphate(2-)  (intracellular)
   Genes: GPI or GPI

41. ATP:alpha-D-glucose 6-phosphotransferase (MNXR14890_i), EC 2.7.1.1, 2.7.1.2
   H(+) + alpha-D-glucose 6-phosphate(2-) + ADP <-> ATP + alpha-D-glucose  (intracellular)
   Genes: GCK or HKDC1 or HK1 or HK3 or HK2 or G6PC1 or G6PC2 or ADPGK

42. Polyphosphate:D-glucose 6-phosphotransferase (MNXR14977_i), EC 2.7.1.63
   an oligophosphate + alpha-D-glucose <-> an oligophosphate + alpha-D-glucose 6-phosphate(2-)  (intracellular)
   Genes: HKDC1 or HK1 or G6PC1 or HK3 or GCK or HK2 or G6PC2 or ADPGK

43. ATP:D-fructose 6-phosphotransferase (MNXR35952_i), EC 2.7.1.1, 2.7.1.4
   H(+) + ADP + beta-D-fructofuranose 6-phosphate(2-) <-> beta-D-fructofuranose + ATP  (intracellular)
   Genes: HKDC1 or HK1 or HK3 or HK2

44. acetyl-CoA:D-glucosamine-6-phosphate N-acetyltransferase (MNXR375_i), EC 2.3.1.4
   H(+) + CoA + N-acetyl-D-glucosamine 6-phosphate <-> acetyl-CoA(4-) + 2-ammonio-2-deoxy-D-glucopyranose 6-phosphate(1-)  (intracellular)
   Genes: GNPNAT1

45. ATP:D-glucosamine 6-phosphotransferase (MNXR2948_i), EC 2.7.1.1, 2.7.1.59, 2.7.1.8
   H(+) + 2-ammonio-2-deoxy-D-glucopyranose 6-phosphate(1-) + ADP <-> ATP + 2-ammonio-2-deoxy-D-glucopyranose  (intracellular)
   Genes: HKDC1 or HK1 or HK3 or HK2